A KEGG organism pathway
Organism: Pseudomonas nanhaiensis (Prokaryotes > Bacteria > other Gammaproteobacteria > Halopseudomonas)
The steps and any description are KEGG's general ones. This genome's genes are matched to them by orthology.
Only part of this genome's gene assignments is listed here.

[Reactions]
- UDP-glucose => UDP-glucuronate. UDP-glucose + H2O + 2 NAD+ <=> UDP-glucuronate + 2 NADH + 2 H+ (R00286, EC 1.1.1.22). Catalysed by UDPglucose 6-dehydrogenase: KEM63_05605, KEM63_05775, KEM63_14825.
- L-Galactose => L-Galactono-1,4-lactone. L-Galactose + NAD+ <=> L-Galactono-1,4-lactone + NADH + H+ (R07675, EC 1.1.1.122). Catalysed by D-threo-aldose 1-dehydrogenase: KEM63_06745.
- D-Glucuronolactone <=> D-Glucarate. D-Glucuronolactone + NAD+ + 2 H2O <=> D-Glucarate + NADH + H+ (R02957, EC 1.2.1.3). Catalysed by aldehyde dehydrogenase (NAD+): KEM63_07855.
- 2,5-Dioxopentanoate <=> 2-Oxoglutarate. 2,5-Dioxopentanoate + NADP+ + H2O <=> 2-Oxoglutarate + NADPH + H+ (R00264, EC 1.2.1.3). Catalysed by aldehyde dehydrogenase (NAD+): KEM63_07855.

This pathway is Ascorbate and aldarate metabolism - Pseudomonas nanhaiensis.
KEGG pathway pnn00053
Class: Metabolism > Carbohydrate metabolism
